Organism: Suricata suricatta. Proteins placed by automatic annotation (unreviewed entries).

Sub-pathway: alpha-D-mannose 1-phosphate from D-fructose 6-phosphate
Step 1 of 2: mannose-6-phosphate isomerase (EC 5.3.1.8). Genes: MPI (A0A673UQ64)
  D-mannose 6-phosphate = D-fructose 6-phosphate [RHEA:12356]
Step 2 of 2: phosphomannomutase (EC 5.4.2.8). Genes: PMM2 (A0A673UN90), PMM1 (A0A673V4K3)
  alpha-D-mannose 1-phosphate = D-mannose 6-phosphate [RHEA:11140]

Sub-pathway: GDP-alpha-D-mannose from alpha-D-mannose 1-phosphate (GTP route)
Step 1 of 1: mannose-1-phosphate guanylyltransferase (EC 2.7.7.13). Genes: GMPPB (A0A673VC11)
  alpha-D-mannose 1-phosphate + GTP + H(+) = GDP-alpha-D-mannose + diphosphate [RHEA:15229]

Pathway: GDP-alpha-D-mannose biosynthesis (nucleotide-sugar biosynthesis) in Suricata suricatta.
